Phenylalanine metabolism - Helicobacter winghamensis
KEGG pathway hwi00360
Organism: Helicobacter winghamensis (Prokaryotes > Bacteria > Campylobacterota > Helicobacter)
Projected from a reference pathway through KEGG orthologs, so not all of it need apply to this organism.
Class: Metabolism > Amino acid metabolism

Reactions
* Phenylpyruvate <=> L-Phenylalanine. L-Phenylalanine + 2-Oxoglutarate <=> Phenylpyruvate + L-Glutamate (R00694, EC 2.6.1.1, 2.6.1.9). Catalysed by aspartate aminotransferase: A0Z60_04425; histidinol-phosphate aminotransferase: A0Z60_01855.
